One subsystem of Gut microbiome atlas model msp_1314, a genome-scale metabolic model of unclassified Clostridiales 1 (metagenomic species pangenome msp_1314): 10 reactions.
The model file names no subsystems; reactions are grouped by the subsystem or pathway that their identifiers have in BiGG, VMH, KEGG or MetaCyc, so a group may be only a fragment of its pathway.

1. GTP 7,8-8,9-dihydrolase, EC 3.5.4.16
   H2O + GTP -> Formamidopyrimidine nucleoside triphosphate  (cytosol)

2. Formamidopyrimidine nucleoside triphosphate 7,8-8,9-dihydrolase, EC 3.5.4.16
   H2O + Formamidopyrimidine nucleoside triphosphate <-> Formate + H+ + 2,5-Diaminopyrimidine nucleoside triphosphate  (cytosol)

3. GTP 7,8-8,9-dihydrolase, EC 3.5.4.16, 6.-.-.-
   2,5-Diaminopyrimidine nucleoside triphosphate <-> 2,5-Diamino-6-(5'-triphosphoryl-3',4'-trihydroxy-2'-oxopentyl)- amino-4-oxopyrimidine  (cytosol)

4. 2-Amino-4-hydroxy-6-(erythro-1,2,3-trihydroxypropyl), EC 3.5.4.16
   2,5-Diamino-6-(5'-triphosphoryl-3',4'-trihydroxy-2'-oxopentyl)- amino-4-oxopyrimidine -> H2O + 7,8-Dihydroneopterin 3'-triphosphate  (cytosol)

5. Tetrahydrofolate:L-glutamate gamma-ligase (ADP-forming), EC 6.3.2.17
   ATP + L-Glutamate + Tetrahydrofolate -> ADP + Phosphate + H+ + THF-L-glutamate  (cytosol)

6. 2-Amino-4-hydroxy-6-(D-erythro-1,2,3-trihydroxypropyl)-7,8-, EC 4.1.2.25
   Dihydroneopterin <-> Glycolaldehyde + 6-hydroxymethyl dihydropterin  (cytosol)

7. 2-Amino-4-hydroxy-6-hydroxymethyl-7,8-dihydropteridine:4-, EC 2.5.1.15
   ABEE + 6-hydroxymethyl dihydropterin -> H2O + Dihydropteroate  (cytosol)

8. 7,8-dihydropteroate:L-glutamate ligase (ADP-forming), EC 6.3.2.12, 6.3.2.17
   ATP + L-Glutamate + Dihydropteroate -> ADP + Phosphate + H+ + Dihydrofolate  (cytosol)

9. ATP:2-amino-4-hydroxy-6-hydroxymethyl-7,8-dihydropteridine, EC 2.7.6.3
   ATP + 6-hydroxymethyl dihydropterin -> AMP + 2-Amino-4-hydroxy-6-hydroxymethyl-7-8-dihydropteridinediphosphate  (cytosol)

10. 2-Amino-4-hydroxy-6-hydroxymethyl-7,8-dihydropteridine-, EC 2.5.1.15
   ABEE + 2-Amino-4-hydroxy-6-hydroxymethyl-7-8-dihydropteridinediphosphate -> PPi + Dihydropteroate  (cytosol)

Subsystem: Folate biosynthesis